# Cell cycle organisation > DNA replication > elongation > DNA-tracking platform > sliding clamp protein (PCNA)

Organism: Beta vulgaris
Source: MapMan bin assignment (PLAZA 5.0)

Genes assigned to this bin (3):
- EL10Ac2g04771
- EL10Ac5g10804
- EL10Ac7g16103

Identifier: 13.2.3.4.1
Parent bin: Cell cycle organisation > DNA replication > elongation > DNA-tracking platform
